Pentose phosphate pathway - Candidatus Phytoplasma fraxini
KEGG pathway pfra00030
Organism: Candidatus Phytoplasma fraxini (Prokaryotes > Bacteria > Mycoplasmatota > Phytoplasma)
Genes are placed on KEGG's reference pathway by orthology. The organism may not use every step.
Only part of this genome's gene assignments is listed here.
Class: Metabolism > Carbohydrate metabolism

[Formaldehyde assimilation, ribulose monophosphate pathway (module M00345, partly present)]
(1) D-Ribulose 5-phosphate + Formaldehyde <=> D-arabino-Hex-3-ulose 6-phosphate. Reaction R05338.
(2) D-arabino-Hex-3-ulose 6-phosphate <=> D-Fructose 6-phosphate. Reaction R05339.
(3) D-Fructose 6-phosphate => D-Fructose 1,6-bisphosphate. ATP + D-Fructose 6-phosphate <=> ADP + D-Fructose 1,6-bisphosphate (R00756, EC 2.7.1.11). Catalysed by 6-phosphofructokinase 1: pfkA (AshY1_03120).
(4) D-Fructose 1,6-bisphosphate <=> D-Glyceraldehyde 3-phosphate. D-Fructose 1,6-bisphosphate <=> Glycerone phosphate + D-Glyceraldehyde 3-phosphate (R01068, EC 4.1.2.13). Catalysed by fructose-bisphosphate aldolase, class II: fba (AshY1_03150).

[Further reactions]
* D-Fructose 6-phosphate <=> alpha-D-Glucose 6-phosphate. alpha-D-Glucose 6-phosphate <=> D-Fructose 6-phosphate (R13199, EC 5.3.1.9). Catalysed by glucose-6-phosphate isomerase: pgi (AshY1_03590).
* alpha-D-Glucose 6-phosphate <=> beta-D-Glucose 6-phosphate (R02739, EC 5.3.1.9). Catalysed by glucose-6-phosphate isomerase: pgi.
* alpha-D-Glucose 6-phosphate <=> beta-D-Fructose 6-phosphate (R02740, EC 5.3.1.9). Catalysed by glucose-6-phosphate isomerase: pgi.
